Organism: Enterocloster lavalensis. Proteins placed by automatic annotation (unreviewed entries).

Member: tRNA (guanine(46)-N(7))-methyltransferase (EC 2.1.1.33). Genes: trmB (SAMN05216313_14623, A0A1I0K470)
  guanosine(46) in tRNA + S-adenosyl-L-methionine = N(7)-methylguanosine(46) in tRNA + S-adenosyl-L-homocysteine [RHEA:42708]

Pathway: N(7)-methylguanine-tRNA biosynthesis (trna modification) in Enterocloster lavalensis.
